# Nitrogen metabolism - Polynucleobacter ibericus
KEGG pathway piu00910
Organism: Polynucleobacter ibericus (Prokaryotes > Bacteria > Betaproteobacteria > Polynucleobacter)
Projected from a reference pathway through KEGG orthologs, so not all of it need apply to this organism.
Class: Metabolism > Energy metabolism

Reactions:
- L-Glutamate <=> Ammonia. L-Glutamate + NADP+ + H2O <=> 2-Oxoglutarate + Ammonia + NADPH + H+ (R00248, EC 1.4.1.13). Catalysed by glutamate synthase (NADPH) large chain: AOC20_00510; glutamate synthase (NADPH) small chain: AOC20_00515.
- L-Glutamine => L-Glutamate. 2 L-Glutamate + NADP+ <=> L-Glutamine + 2-Oxoglutarate + NADPH + H+ (R00114, EC 1.4.1.13). Catalysed by glutamate synthase (NADPH) large chain: AOC20_00510; glutamate synthase (NADPH) small chain: AOC20_00515.
- CO2 => HCO3-. HCO3- + H+ <=> CO2 + H2O (R10092, EC 4.2.1.1). Catalysed by carbonic anhydrase: can (AOC20_09445); carbonic anhydrase: AOC20_08545.
